Organism: Oryza sativa japonica Nipponbare
Source: RiceCyc 3.0 (computationally predicted pathway/genome database)

Steps:
1. L-tyrosine + α-ketoglutarate => L-glutamate + p-hydroxyphenylpyruvate (EC 2.6.1.5)
   enzyme: tyrosine transaminase, encoded by LOC_Os11g35040.1 (LOC_OS11G35040.1), LOC_Os06g23684.1 (LOC_OS06G23684.1), LOC_Os02g20360.1 (LOC_OS02G20360.1), LOC_Os02g19970.1 (LOC_OS02G19970.1), LOC_Os02g19924.1 (LOC_OS02G19924.1), LOC_Os01g65090.1 (LOC_OS01G65090.1)
2. p-hydroxyphenylpyruvate + O2 => CO2 + homogentisate (EC 1.13.11.27)
   enzyme: 4-hydroxyphenylpyruvate dioxygenase, encoded by LOC_Os02g07160.1 (LOC_OS02G07160.1), LOC_Os08g09250.1 (LOC_OS08G09250.1), LOC_Os05g14194.1 (LOC_OS05G14194.1), LOC_Os02g17920.1 (LOC_OS02G17920.1)
3. O2 + homogentisate => 4-maleyl-acetoacetate (EC 1.13.11.5)
   no enzyme is linked to this step in the database
4. 4-maleyl-acetoacetate => 4-fumaryl-acetoacetate (EC 5.2.1.2)
   no enzyme is linked to this step in the database
5. H2O + 4-fumaryl-acetoacetate => fumarate + acetoacetate (EC 3.7.1.2)
   enzyme: fumarylacetoacetase, encoded by LOC_Os02g10310.1 (LOC_OS02G10310.1)
   enzyme: fumarylacetoacetate hydrolase domain-containing protein 1, putative, expressed, encoded by LOC_Os03g61330.1 (LOC_OS03G61330.1)
   enzyme: fumarylacetoacetate hydrolase family protein, encoded by LOC_Os03g30800.1 (LOC_OS03G30800.1)

Genes (14): LOC_Os11g35040.1, LOC_Os06g23684.1, LOC_Os02g20360.1, LOC_Os02g19970.1, LOC_Os02g19924.1, LOC_Os01g65090.1, LOC_Os02g07160.1, LOC_Os08g09250.1, LOC_Os05g14194.1, LOC_Os02g17920.1, LOC_Os02g10310.1, LOC_Os03g61330.1, LOC_Os03g30800.1, LOC_Os06g01360.1

The pathway described above is: tyrosine degradation I

Identifier: TYRFUMCAT-PWY
Synonyms: tyrosine fumarate catabolism
Pathway class: Tyrosine Degradation
Linked pathways: fumarate -> TCA cycle
Expected taxonomic range: Proteobacteria; Fungi; Mammalia
Evidence: computational
